Hexose metabolism in Halomonas campaniensis

Class: Carbohydrate metabolism. Proteins placed by automatic annotation (unreviewed entries).

Member: aldose 1-epimerase (EC 5.1.3.3). Genes: JI62_19480 (A0A2D0AXI8)
  alpha-D-glucose = beta-D-glucose [RHEA:10264]
